Lysine biosynthesis in Pectinatus frisingensis MB139

Genome GCF_014076555.1 (Negativicutes); 9 of 12 orthologous groups present.

- MetL1, Aspartate kinase (COG0527; EC 2.7.2.4): F8M42_RS05680 (WP_182188371.1, 409 aa)
- Asd, Aspartate-semialdehyde dehydrogenase (COG0136; EC 1.2.1.11): F8M42_RS03055 (WP_182187912.1, 343 aa)
- DapA, 4-hydroxy-tetrahydrodipicolinate synthase (COG0329; EC 4.3.3.7): F8M42_RS07320 (WP_182185626.1, 294 aa)
- DapB, 4-hydroxy-tetrahydrodipicolinate reductase (COG0289; EC 1.17.1.8): F8M42_RS03060 (WP_182187913.1, 262 aa)
- AbgB, N-acetyldiaminopimelate deacetylase (COG1473; EC 3.5.1.47): F8M42_RS02555 (WP_182187832.1, 379 aa), F8M42_RS04155 (WP_229711452.1, 389 aa), F8M42_RS08925 (WP_182186079.1, 439 aa)
- DapF, Diaminopimelate epimerase (COG0253; EC 5.1.1.7): F8M42_RS06055 (WP_182188438.1, 281 aa)
- LysA, Diaminopimelate decarboxylase (COG0019; EC 4.1.1.20): F8M42_RS05435 (WP_182188327.1, 380 aa), F8M42_RS12575 (WP_182187069.1, 421 aa), F8M42_RS12865 (WP_182187163.1, 391 aa)
- ARO8, 2-aminoadipate aminotransferase (COG1167; EC 2.6.1.39): F8M42_RS02570 (WP_182187835.1, 479 aa)
- Saccharopine reductase, EC 1.5.1.10 (COG1748): F8M42_RS05430 (WP_182188326.1, 399 aa)
Not found in this genome: DapD (COG2171), LysX (COG0189), Lys2b (COG3320)
